EMBL GEMs Lactobacillus malefermentans DSM 5705 KCTC 3548: Transport
Organism: Lactobacillus malefermentans DSM 5705 KCTC 3548
69 reactions and 66 genes.
The model file names no subsystems; reactions are grouped by the subsystem or pathway that their identifiers have in BiGG, VMH, KEGG or MetaCyc, so a group may be only a fragment of its pathway.

- H+ [extracellular space] + 2-Phosphoglycolate [extracellular space] ⇌ 2-Phosphoglycolate [cytosol] + H+ [cytosol]. 2 Phosphoglycolate transport inout via proton symport, no gene assigned.
- 3'-AMP [extracellular space] + H+ [extracellular space] ⇌ H+ [cytosol] + 3'-AMP [cytosol]. 3  AMP transport inout via proton symport, no gene assigned.
- L Arabinitol [extracellular space] ⇌ L Arabinitol [cytosol]. L arabinitol transport via passive diffusion, no gene assigned.
- R R 2 3 Butanediol [cytosol] ⇌ R R 2 3 Butanediol [extracellular space]. R R  butanediol transport, no gene assigned.
- ATP [cytosol] + Calcium [cytosol] + H2O [cytosol] → ADP [cytosol] + H+ [cytosol] + Phosphate [cytosol] + Calcium [extracellular space]. Calcium efflux  via ABC system (EC 3.6.3, 3.6.3.8), encoded by WP_010620491.1.
- ATP [cytosol] + Cadmium [cytosol] + H2O [cytosol] → ADP [cytosol] + H+ [cytosol] + Phosphate [cytosol] + Cadmium [extracellular space]. Cadmium transport out via ABC system (EC 3.6.3.46), encoded by WP_010619255.1 or WP_010619326.1 or WP_010620832.1.
- Cadmium [cytosol] + H+ [extracellular space] + Potassium [extracellular space] → H+ [cytosol] + Potassium [cytosol] + Cadmium [extracellular space]. Cadminum transport out via antiport, encoded by WP_010619564.1.
- ATP [cytosol] + H2O [cytosol] + Choline [extracellular space] → ADP [cytosol] + Choline [cytosol] + H+ [cytosol] + Phosphate [cytosol]. Choline transport via ABC system, encoded by (WP_010619818.1 and WP_010619819.1) or (WP_010619899.1 and WP_010619901.1 and WP_010619902.1 and WP_081484015.1).
- ATP [cytosol] + H2O [cytosol] + Choline sulfate [extracellular space] → ADP [cytosol] + H+ [cytosol] + Phosphate [cytosol] + Choline sulfate [cytosol]. Choline sulfate transport in via ABC system, encoded by WP_010619899.1 and WP_010619901.1 and WP_010619902.1 and WP_081484015.1.
- ATP [cytosol] + H2O [cytosol] + Co2+ [extracellular space] → ADP [cytosol] + Co2+ [cytosol] + H+ [cytosol] + Phosphate [cytosol]. Cobalt transport via ABC system, encoded by WP_010619617.1 and WP_010619619.1 and WP_029327526.1.
- CoA [extracellular space] ⇌ CoA [cytosol]. COAt, no gene assigned.
- ATP [cytosol] + H2O [cytosol] + L-Carnitine [extracellular space] → ADP [cytosol] + L-Carnitine [cytosol] + H+ [cytosol] + Phosphate [cytosol]. L-carnitine transport via ABC system, encoded by (WP_010619818.1 and WP_010619819.1) or (WP_010619899.1 and WP_010619901.1 and WP_010619902.1 and WP_081484015.1).
- Cytosine [extracellular space] + H+ [extracellular space] → Cytosine [cytosol] + H+ [cytosol]. Cytosine transport in via proton symport, encoded by WP_010620284.1.
- ATP [cytosol] + Cu2+ [cytosol] + H2O [cytosol] → ADP [cytosol] + H+ [cytosol] + Phosphate [cytosol] + Cu2+ [extracellular space]. Copper export via ATPase (EC 3.6.3.4), encoded by WP_010620139.1 or WP_010620194.1.
- H+ [extracellular space] + Diacetyl [cytosol] → H+ [cytosol] + Diacetyl [extracellular space]. Diacetyl transport out via proton antiport, no gene assigned.
- D-Alanine [extracellular space] + H+ [extracellular space] ⇌ D-Alanine [cytosol] + H+ [cytosol]. D-alanine transport via proton symport, encoded by WP_010619102.1 or WP_010619302.1.
- Dodecanoate (n-C12:0) [periplasm] + H+ [periplasm] → Dodecanoate (n-C12:0) [cytosol] + H+ [cytosol]. Dodecanoate transport via proton symport, no gene assigned.
- H+ [extracellular space] + Dextrin [extracellular space] → H+ [cytosol] + Dextrin [cytosol]. Dextrin transport in via proton symport, no gene assigned.
- ATP [cytosol] + H2O [cytosol] + Cys-Gly [extracellular space] → ADP [cytosol] + Cys-Gly [cytosol] + H+ [cytosol] + Phosphate [cytosol]. Dipeptide transport via ABC system  cgly, encoded by WP_010619487.1 and WP_010619488.1 and WP_010619489.1 and WP_010620083.1.
- H+ [extracellular space] + D-Serine [extracellular space] ⇌ H+ [cytosol] + D-Serine [cytosol]. D-serine transport via proton symport, encoded by WP_010619102.1 or WP_010619302.1.
- ATP [cytosol] + H2O [cytosol] + Fe2+ [extracellular space] → ADP [cytosol] + Fe2+ [cytosol] + H+ [cytosol] + Phosphate [cytosol]. Iron (II) transport via ABC system, encoded by WP_010620231.1.
- Fe3+ [extracellular space] → Fe3+ [cytosol]. Ferric iron uptake, plasma membrane, no gene assigned.
- H+ [extracellular space] + Folate [extracellular space] ⇌ H+ [cytosol] + Folate [cytosol]. Folate transport via proton simport, no gene assigned.
- Fumarate [cytosol] + H+ [extracellular space] → H+ [cytosol] + Fumarate [extracellular space]. FUMt3, no gene assigned.
- Phosphoenolpyruvate [cytosol] + Galactitol [extracellular space] → Galactitol 1-phosphate [cytosol] + Pyruvate [cytosol]. Galactitol transport via PEP:Pyr PTS, no gene assigned.
- D-Galacturonate [extracellular space] + H+ [extracellular space] ⇌ D-Galacturonate [cytosol] + H+ [cytosol]. D-galacturonate transport via proton symport, reversible, encoded by WP_010620365.1.
- ATP [cytosol] + H2O [cytosol] + Gamma-butyrobetaine [extracellular space] → ADP [cytosol] + Gamma-butyrobetaine [cytosol] + H+ [cytosol] + Phosphate [cytosol]. Gamma butyrobetaine transport in via ABC system, encoded by WP_010619899.1 and WP_010619901.1 and WP_010619902.1 and WP_081484015.1.
- H+ [extracellular space] + D Gluconate [extracellular space] → H+ [cytosol] + D Gluconate [cytosol]. D gluconate transport via proton symport, encoded by WP_010619653.1.
- D-Gluconate [extracellular space] + H+ [extracellular space] ⇌ D-Gluconate [cytosol] + H+ [cytosol]. D-gluconate transport via proton symport, reversible, encoded by WP_010619653.1 or WP_010620251.1.
- D-Glucuronate [extracellular space] + H+ [extracellular space] ⇌ D-Glucuronate [cytosol] + H+ [cytosol]. D-glucuronate transport via proton symport, reversible, encoded by WP_010620365.1 or WP_056973814.1.
- ATP [cytosol] + H2O [cytosol] + L-Glutamine [extracellular space] → ADP [cytosol] + L-Glutamine [cytosol] + H+ [cytosol] + Phosphate [cytosol]. L-glutamine transport via ABC system (EC 3.6.3.21), encoded by (WP_010619108.1 and WP_010619110.1 and WP_010620589.1) or (WP_010619481.1 and WP_010619482.1 and WP_010619483.1 and WP_010620589.1).
- ATP [cytosol] + H2O [cytosol] + L-Glutamate [extracellular space] → ADP [cytosol] + L-Glutamate [cytosol] + H+ [cytosol] + Phosphate [cytosol]. L-glutamate transport via ABC system (EC 3.6.3.21), encoded by WP_010620040.1 and WP_010620041.1.
- L-Glutamate [extracellular space] + H+ [extracellular space] ⇌ L-Glutamate [cytosol] + H+ [cytosol]. L glutamate transport via proton symport  reversible, encoded by WP_056973871.1.
- L-Glutamate [extracellular space] + Sodium [extracellular space] → L-Glutamate [cytosol] + Sodium [cytosol]. Na+/glutamate symport, encoded by WP_056973871.1.
- ATP [cytosol] + H2O [cytosol] + Glycine betaine [extracellular space] → ADP [cytosol] + Glycine betaine [cytosol] + H+ [cytosol] + Phosphate [cytosol]. Glycine betaine transport via ABC system, encoded by (WP_010619818.1 and WP_010619819.1) or (WP_010619402.1 and WP_010619403.1 and WP_010619404.1) or (WP_010619899.1 and WP_010619901.1 and WP_010619902.1 and WP_081484015.1).
- Glycine betaine [extracellular space] + H+ [extracellular space] ⇌ Glycine betaine [cytosol] + H+ [cytosol]. Glycine betaine transport via proton symport, reversible, no gene assigned.
- ATP [cytosol] + H2O [cytosol] + Glycerol 3-phosphate [extracellular space] → ADP [cytosol] + Glycerol 3-phosphate [cytosol] + H+ [cytosol] + Phosphate [cytosol]. Sn-Glycerol 3-phosphate transport via ABC system (EC 3.6.3.20), encoded by WP_010620275.1 and WP_010620276.1 and WP_010620277.1.
- Glycerol [extracellular space] → Glycerol [cytosol]. Glycerol transport via uniport (facilitated diffusion), encoded by WP_010619330.1.
- H+ [periplasm] + Hexadecanoate (n-C16:0) [periplasm] → H+ [cytosol] + Hexadecanoate (n-C16:0) [cytosol]. Hexadecanoate transport via proton symport, encoded by WP_010620766.1.
- ATP [cytosol] + H2O [cytosol] + L-Histidine [extracellular space] → ADP [cytosol] + H+ [cytosol] + L-Histidine [cytosol] + Phosphate [cytosol]. L-histidine transport via ABC system (EC 3.6.3.21), no gene assigned.
- H+ [extracellular space] + L-Isoleucine [extracellular space] ⇌ H+ [cytosol] + L-Isoleucine [cytosol]. L isoleucine reversible transport via proton symport, encoded by WP_010619194.1 or WP_010620802.1.
- ATP [cytosol] + H2O [cytosol] + Isethionate [extracellular space] → ADP [cytosol] + H+ [cytosol] + Phosphate [cytosol] + Isethionate [cytosol]. Isethionate transport via ABC system, no gene assigned.
- Potassium [extracellular space] → Potassium [cytosol]. Potassium transport via uniport (facilitated diffusion), encoded by WP_010620148.1.
- H+ [extracellular space] + L-Leucine [extracellular space] ⇌ H+ [cytosol] + L-Leucine [cytosol]. L leucine reversible transport via proton symport, encoded by WP_010619194.1 or WP_010620802.1.
- ATP [cytosol] + H2O [cytosol] + Maltoheptaose [extracellular space] → ADP [cytosol] + H+ [cytosol] + Maltoheptaose [cytosol] + Phosphate [cytosol]. MALTHPabc, no gene assigned.
- ATP [cytosol] + H2O [cytosol] + L-Methionine [extracellular space] → ADP [cytosol] + H+ [cytosol] + L-Methionine [cytosol] + Phosphate [cytosol]. L-methionine transport via ABC system, encoded by WP_010620152.1 and WP_010620153.1 and WP_010620154.1.
- ATP [cytosol] + H2O [cytosol] + L Methionine S oxide [extracellular space] → ADP [cytosol] + H+ [cytosol] + Phosphate [cytosol] + L Methionine S oxide [cytosol]. L methionine S oxide transport via ABC system, encoded by WP_010620152.1 and WP_010620153.1 and WP_010620154.1.
- ATP [cytosol] + H2O [cytosol] + L methionine R oxide [extracellular space] → ADP [cytosol] + H+ [cytosol] + Phosphate [cytosol] + L methionine R oxide [cytosol]. L methionine R oxide transport via ABC system, encoded by WP_010620152.1 and WP_010620153.1 and WP_010620154.1.
- ATP [cytosol] + H2O [cytosol] + Magnesium [extracellular space] → ADP [cytosol] + H+ [cytosol] + Magnesium [cytosol] + Phosphate [cytosol]. Magnesium transport via ABC system (EC 3.6.3.2), encoded by WP_029327556.1.
- H+ [extracellular space] + Mn2+ [extracellular space] → H+ [cytosol] + Mn2+ [cytosol]. Manganese transport in via proton symport, encoded by WP_010619391.1.
- Sodium [cytosol] + 2 H+ [extracellular space] → 2 H+ [cytosol] + Sodium [extracellular space]. Sodium proton antiporter (H:NA is 2), encoded by WP_050899331.1.
- H+ [periplasm] + Octadecanoate (n-C18:0) [periplasm] → H+ [cytosol] + Octadecanoate (n-C18:0) [cytosol]. Octadecanoate transport via proton symport, no gene assigned.
- H+ [periplasm] + Octadecenoate (n-C18:1) [periplasm] → H+ [cytosol] + Octadecenoate (n-C18:1) [cytosol]. Octadecenoate transport via proton symport, no gene assigned.
- Phthiocerol dimycocerosate A (Mtb) [cytosol] → Phthiocerol dimycocerosate A (Mtb) [extracellular space]. Pdima translocase, no gene assigned.
- ATP [cytosol] + H2O [cytosol] + Phosphate [extracellular space] → ADP [cytosol] + H+ [cytosol] + 2 Phosphate [cytosol]. Phosphate transport via ABC system (EC 3.6.3.27), encoded by WP_010620372.1 or (WP_010620369.1 and WP_010620370.1 and WP_010620372.1 and WP_056973873.1).
- ATP [cytosol] + H2O [cytosol] + L-Proline [extracellular space] → ADP [cytosol] + H+ [cytosol] + Phosphate [cytosol] + L-Proline [cytosol]. L-proline transport via ABC system, encoded by WP_010619818.1 and WP_010619819.1.
- ATP [cytosol] + H2O [cytosol] + D-Ribose [extracellular space] → ADP [cytosol] + H+ [cytosol] + Phosphate [cytosol] + D-Ribose [cytosol]. D-ribose transport via ABC system (EC 3.6.3.17), encoded by WP_010620246.1 and WP_010620627.1.
- H+ [extracellular space] + Riboflavin [extracellular space] → H+ [cytosol] + Riboflavin [cytosol]. Riboflavin transport in via proton symport, no gene assigned.
- H+ [extracellular space] + L-Serine [extracellular space] ⇌ H+ [cytosol] + L-Serine [cytosol]. L serine reversible transport via proton symport, encoded by WP_010619102.1 or WP_010619302.1.
- ATP [cytosol] + H2O [cytosol] + Spermidine [extracellular space] → ADP [cytosol] + H+ [cytosol] + Phosphate [cytosol] + Spermidine [cytosol]. Spermidine transport via ABC system (EC 3.6.3.31), encoded by WP_010619421.1 and WP_010619422.1 and WP_010619423.1 and WP_010619424.1.
- Sulfur [extracellular space] ⇌ Sulfur [cytosol]. Sulfur diffusion, spontaneous (no gene).
- H+ [extracellular space] + Thymine [extracellular space] ⇌ H+ [cytosol] + Thymine [cytosol]. Thymine transport inout via proton symport, no gene assigned.
- H+ [periplasm] + Tetradecanoate (n-C14:0) [periplasm] → H+ [cytosol] + Tetradecanoate (n-C14:0) [cytosol]. Tetradecanoate transport via proton symport, no gene assigned.
- H+ [extracellular space] + Uracil [extracellular space] → H+ [cytosol] + Uracil [cytosol]. Uracil transport in via proton symport, encoded by WP_010619098.1.
- H+ [extracellular space] + Urate [extracellular space] ⇌ H+ [cytosol] + Urate [cytosol]. Urate permease, encoded by WP_010619426.1.
- H+ [extracellular space] + L-Valine [extracellular space] ⇌ H+ [cytosol] + L-Valine [cytosol]. L valine reversible transport via proton symport, encoded by WP_010619194.1 or WP_010620802.1.
- H+ [extracellular space] + Xanthine [extracellular space] → H+ [cytosol] + Xanthine [cytosol]. Xanthine transport in via proton symport, encoded by WP_010619426.1.
- Citrate [extracellular space] + H+ [extracellular space] + Zinc [extracellular space] → Citrate [cytosol] + H+ [cytosol] + Zinc [cytosol]. Citrate transport in via Zn complex, no gene assigned.
- Zinc [cytosol] + H+ [extracellular space] + Potassium [extracellular space] → H+ [cytosol] + Potassium [cytosol] + Zinc [extracellular space]. Zinc transport out via antiport, encoded by WP_010619564.1.